Transport, Outer Membrane Porin in Paraburkholderia phymatum STM815
Subsystem of EMBL GEMs Paraburkholderia phymatum STM815, a genome-scale metabolic model of Paraburkholderia phymatum STM815. It holds 100 reactions and 7 genes.
The model file names no subsystems; reactions are grouped by the subsystem or pathway that their identifiers have in BiGG, VMH, KEGG or MetaCyc, so a group may be only a fragment of its pathway.

- 3 Hydroxyphenylacetic acid [extracellular space] <-> 3 Hydroxyphenylacetic acid [periplasm]. 3 hydroxyphenylacetic acid transport via diffusion extracellular to periplasm, encoded by WP_012402349.1.
- N-Acetyl-D-glucosamine [extracellular space] <-> N-Acetyl-D-glucosamine [periplasm]. N-Acetyl-D-glucosamine transport via diffusion (extracellular to periplasm), no gene assigned.
- O-Acetyl-L-serine [extracellular space] <-> O-Acetyl-L-serine [periplasm]. O-Acetyl-L-serine transport via diffusion (extracellular to periplasm), no gene assigned.
- Acetate [extracellular space] <-> Acetate [periplasm]. Acetate transport via diffusion (extracellular to periplasm), encoded by WP_012402960.1 or WP_041763975.1.
- Adenine [extracellular space] <-> Adenine [periplasm]. Adenine transport via diffusion (extracellular to periplasm), no gene assigned.
- Agmatine [extracellular space] <-> Agmatine [periplasm]. Agmatine transport via diffusion (extracellular to periplasm), no gene assigned.
- 2-Oxoglutarate [extracellular space] <-> 2-Oxoglutarate [periplasm]. Alpha-ketoglutarate transport via diffusion (extracellular to periplasm), no gene assigned.
- Allantoin [extracellular space] <-> Allantoin [periplasm]. Allantoin transport via diffusion (extracellular to periplasm), no gene assigned.
- Arsenite [extracellular space] <-> Arsenite [periplasm]. Arsenite transport via diffusion (extracellular to periplasm), no gene assigned.
- Butanesulfonate [extracellular space] <-> Butanesulfonate [periplasm]. Butanesulfonate transport via diffusion (extracellular to periplasm), encoded by WP_012402960.1 or WP_041763975.1.
- Butyrate (n-C4:0) [extracellular space] <-> Butyrate (n-C4:0) [periplasm]. Butyrate transport via diffusion (extracellular to periplasm), encoded by WP_012402960.1 or WP_041763975.1.
- Calcium [extracellular space] <-> Calcium [periplasm]. Calcium (Ca+2) transport via diffusion (extracellular to periplasm) (EC 3.6.3.8), encoded by WP_012402960.1 or WP_041763975.1.
- Cadmium [extracellular space] <-> Cadmium [periplasm]. Cadmium (Cd+2) transport via diffusion (extracellular to periplasm), encoded by WP_012402960.1 or WP_041763975.1.
- Cellobiose [extracellular space] <-> Cellobiose [periplasm]. Cellobiose transport transport via diffusion extracellular to periplasm, encoded by WP_012402349.1.
- Cellobiose [periplasm] -> Cellobiose [cytosol]. Cellobiose transport via permease, no gene assigned.
- Chloride [extracellular space] <-> Chloride [periplasm]. Chloride (Cl-1) transport via diffusion (extracellular to periplasm), encoded by WP_012402960.1 or WP_041763975.1.
- CO2 [extracellular space] <-> CO2 [periplasm]. CO2 transport via diffusion (extracellular to periplasm), encoded by WP_012402960.1 or WP_041763975.1.
- Co2+ [extracellular space] <-> Co2+ [periplasm]. Cobalt (Co+2) transport via diffusion (extracellular to periplasm), encoded by WP_012402960.1 or WP_041763975.1.
- L-Carnitine [extracellular space] <-> L-Carnitine [periplasm]. L-carnitine transport via diffusion (extracellular to periplasm), no gene assigned.
- Cu2+ [extracellular space] <-> Cu2+ [periplasm]. Copper (Cu+2) transport via diffusion (extracellular to periplasm), encoded by WP_012402960.1 or WP_041763975.1.
- Cu+ [extracellular space] <-> Cu+ [periplasm]. Copper (Cu+1) transport via diffusion (extracellular to periplasm), encoded by WP_012402960.1 or WP_041763975.1.
- Cyanate [extracellular space] <-> Cyanate [periplasm]. Cyanate transport via diffusion (extracellular to periplasm), no gene assigned.
- D Arabinose [extracellular space] <-> D Arabinose [periplasm]. D-arabinose transport via diffusion (extracellular to periplasm), encoded by WP_012402349.1.
- Decanoate (n-C10:0) [extracellular space] <-> Decanoate (n-C10:0) [periplasm]. Decanoate transport via diffusion (extracellular to periplasm), no gene assigned.
- 2-Dehydro-3-deoxy-D-gluconate [extracellular space] <-> 2-Dehydro-3-deoxy-D-gluconate [periplasm]. 2-dehydro-3-deoxy-D-gluconate transport via diffusion (extracellular to periplasm), no gene assigned.
- D-Lactate [extracellular space] <-> D-Lactate [periplasm]. D-lactate transport via diffusion (extracellular to periplasm), no gene assigned.
- Ethanesulfonate [extracellular space] <-> Ethanesulfonate [periplasm]. Ethanesulfonate transport via diffusion (extracellular to periplasm), encoded by WP_012402960.1 or WP_041763975.1.
- Ethanol [extracellular space] <-> Ethanol [periplasm]. Ethanol transport via diffusion (extracellular to periplasm), encoded by WP_012402960.1 or WP_041763975.1.
- Fe2+ [extracellular space] <-> Fe2+ [periplasm]. Iron (II) transport via diffusion (extracellular to periplasm), encoded by WP_012402960.1 or WP_041763975.1.
- Fe3+ [extracellular space] <-> Fe3+ [periplasm]. Iron (III) transport via diffusion (extracellular to periplasm), encoded by WP_012402960.1 or WP_041763975.1.
- Formate [extracellular space] <-> Formate [periplasm]. Formate transport via diffusion (extracellular to periplasm), encoded by WP_012402960.1 or WP_041763975.1.
- D-Fructose [extracellular space] <-> D-Fructose [periplasm]. D-fructose transport via diffusion (extracellular to periplasm), no gene assigned.
- Fumarate [extracellular space] <-> Fumarate [periplasm]. Fumarate transport via diffusion (extracellular to periplasm), no gene assigned.
- Sn-Glycero-3-phosphocholine [extracellular space] <-> Sn-Glycero-3-phosphocholine [periplasm]. Glycero-3-phosphocholine transport via diffusion (extracellular to periplasm), no gene assigned.
- Sn-Glycero-3-phospho-1-inositol [extracellular space] <-> Sn-Glycero-3-phospho-1-inositol [periplasm]. Glycero-3-phospho-1-inositol transport via diffusion (extracellular to periplasm), no gene assigned.
- Glycerophosphoserine [extracellular space] <-> Glycerophosphoserine [periplasm]. Glycerophosphserine transport via diffusion (extracellular to periplasm), no gene assigned.
- Beta D-Galactose [extracellular space] <-> Beta D-Galactose [periplasm]. Beta D-galactose transport via diffusion (extracellular to periplasm), no gene assigned.
- L-Galactonate [extracellular space] <-> L-Galactonate [periplasm]. L-galactonate transport via diffusion (extracellular to periplasm), no gene assigned.
- D-Galactarate [extracellular space] <-> D-Galactarate [periplasm]. D-galactarte transport via diffusion (extracellular to periplasm), no gene assigned.
- D-Galacturonate [extracellular space] <-> D-Galacturonate [periplasm]. D-galacturonate transport via diffusion (extracellular to periplasm), encoded by WP_012402960.1 or WP_041763975.1.
- D-Glucarate [extracellular space] <-> D-Glucarate [periplasm]. D-glucarate transport via diffusion (extracellular to periplasm), no gene assigned.
- D-Glucuronate [extracellular space] <-> D-Glucuronate [periplasm]. D-glucuronat transport via diffusion (extracellular to periplasm), encoded by WP_012402960.1 or WP_041763975.1.
- L-Glutamine [extracellular space] <-> L-Glutamine [periplasm]. L-glutamine transport via diffusion (extracellular to periplasm), no gene assigned.
- L-Glutamate [extracellular space] <-> L-Glutamate [periplasm]. L-glutamate transport via diffusion (extracellular to periplasm), encoded by WP_012403785.1.
- Glycine betaine [extracellular space] <-> Glycine betaine [periplasm]. Glycine betaine transport via diffusion (extracellular to periplasm), no gene assigned.
- Glycerol 2-phosphate [extracellular space] <-> Glycerol 2-phosphate [periplasm]. Glycerol-2-phosphate transport via diffusion (extracellular to periplasm), no gene assigned.
- (R)-Glycerate [extracellular space] <-> (R)-Glycerate [periplasm]. D-glycerate transport via diffusion (extracellular to periplasm), no gene assigned.
- Glycerol [extracellular space] <-> Glycerol [periplasm]. Glycerol transport via diffusion (extracellular to periplasm), encoded by WP_012402960.1 or WP_041763975.1.
- Glycine [extracellular space] <-> Glycine [periplasm]. Glycine transport via diffusion (extracellular to periplasm), encoded by WP_012403785.1.
- H2O [extracellular space] <-> H2O [periplasm]. H2O transport via diffusion (extracellular to periplasm), encoded by WP_012400146.1 or WP_012402489.1 or WP_012402960.1 or WP_041763975.1 (can also be spontaneous).
- H2 [extracellular space] <-> H2 [periplasm]. Hydrogen transport via diffusion (extracellular to periplasm), encoded by WP_012402960.1 or WP_041763975.1.
- 3-hydroxycinnamic acid [extracellular space] <-> 3-hydroxycinnamic acid [periplasm]. 3-hydroxycinnamic acid transport via diffusion (extracellular to periplasm), no gene assigned.
- Hg2+ [extracellular space] <-> Hg2+ [periplasm]. Mercury (Hg+2) transport via diffusion (extracellular to periplasm), no gene assigned.
- 3-(3-hydroxy-phenyl)propionate [extracellular space] <-> 3-(3-hydroxy-phenyl)propionate [periplasm]. 3-(3-hydroxyphenyl)propionate transport via diffusion (extracellular to periplasm), no gene assigned.
- H+ [extracellular space] <-> H+ [periplasm]. Proton transport via diffusion (extracellular to periplasm), encoded by WP_012402960.1 or WP_041763975.1.
- Hypoxanthine [extracellular space] <-> Hypoxanthine [periplasm]. Hypoxanthine transport via diffusion (extracellular to periplasm), encoded by WP_012402960.1 or WP_041763975.1.
- Isocitrate [extracellular space] <-> Isocitrate [periplasm]. Citrate transport via diffusion extracellular to periplasm, no gene assigned.
- L-Isoleucine [extracellular space] <-> L-Isoleucine [periplasm]. L-isoleucine transport via diffusion (extracellular to periplasm), encoded by WP_012402960.1 or WP_041763975.1.
- Isethionic acid [extracellular space] <-> Isethionic acid [periplasm]. Isethionate transport via diffusion (extracellular to periplasm), encoded by WP_012402960.1 or WP_041763975.1.
- Potassium [extracellular space] <-> Potassium [periplasm]. Potassium transport via diffusion (extracellular to periplasm), encoded by WP_012402960.1 or WP_041763975.1.
- L-Leucine [extracellular space] <-> L-Leucine [periplasm]. L-leucine transport via diffusion (extracellular to periplasm), encoded by WP_012402960.1 or WP_041763975.1.
- L-Lactate [extracellular space] <-> L-Lactate [periplasm]. L-lactate transport via diffusion (extracellular to periplasm), no gene assigned.
- L-Lysine [extracellular space] <-> L-Lysine [periplasm]. L-lysine transport via diffusion (extracellular to periplasm), encoded by WP_012402960.1 or WP_041763975.1.
- D-Malate [extracellular space] <-> D-Malate [periplasm]. D-Malate transport via diffusion (extracellular to periplasm), no gene assigned.
- L-Malate [extracellular space] <-> L-Malate [periplasm]. Malate transport via diffusion (extracellular to periplasm), no gene assigned.
- Methanol [extracellular space] <-> Methanol [periplasm]. Methanol transport via diffusion (extracellular to periplasm), encoded by WP_012402960.1 or WP_041763975.1.
- Magnesium [extracellular space] <-> Magnesium [periplasm]. Magnesium (Mg+2) transport via diffusion (extracellular to periplasm), encoded by WP_012402960.1 or WP_041763975.1.
- Mn2+ [extracellular space] <-> Mn2+ [periplasm]. Manganese (Mn+2) transport via diffusion (extracellular to periplasm), encoded by WP_012402960.1 or WP_041763975.1.
- Molybdate [extracellular space] <-> Molybdate [periplasm]. Molybdate transport via diffusion (extracellular to periplasm), encoded by WP_012402960.1 or WP_041763975.1.
- Methanesulfonate [extracellular space] <-> Methanesulfonate [periplasm]. Methanesulfonate transport via diffusion (extracellular to periplasm), encoded by WP_012402960.1 or WP_041763975.1.
- Nitrous oxide [extracellular space] <-> Nitrous oxide [periplasm]. Nitrious oxide transport via diffusion (extracellular to periplasm), no gene assigned.
- Sodium [extracellular space] <-> Sodium [periplasm]. Sodium transport via diffusion (extracellular to periplasm), encoded by WP_012402960.1 or WP_041763975.1.
- Ammonium [extracellular space] <-> Ammonium [periplasm]. Ammonia transport via diffusion (extracellular to periplasm), encoded by WP_012402960.1 or WP_041763975.1 (can also be spontaneous).
- Nickel [extracellular space] <-> Nickel [periplasm]. Nickel transport via diffusion (extracellular to periplasm), encoded by WP_012402960.1 or WP_041763975.1.
- Nitrite [extracellular space] <-> Nitrite [periplasm]. Nitrite transport via diffusion (extracellular to periplasm), encoded by WP_012402960.1 or WP_041763975.1.
- Nitrate [extracellular space] <-> Nitrate [periplasm]. Nitrate transport via diffusion (extracellular to periplasm), encoded by WP_012402960.1 or WP_041763975.1.
- Oxaloacetate [extracellular space] <-> Oxaloacetate [periplasm]. Oxaloacetate transport via diffusion extracellular to periplasm (EC 5.3.2.2), no gene assigned.
- Octanoate (n-C8:0) [extracellular space] <-> Octanoate (n-C8:0) [periplasm]. Octanoate transport via diffusion (extracellular to periplasm), no gene assigned.
- Orotate [extracellular space] <-> Orotate [periplasm]. Orotate transport via diffusion (extracellular to periplasm), no gene assigned.
- L-Phenylalanine [extracellular space] <-> L-Phenylalanine [periplasm]. L-phenylalanine transport via diffusion (extracellular to periplasm), no gene assigned.
- Phosphate [extracellular space] <-> Phosphate [periplasm]. Phosphate transport via diffusion (extracellular to periplasm), encoded by WP_012402960.1 or WP_041763975.1.
- Propionate (n-C3:0) [extracellular space] <-> Propionate (n-C3:0) [periplasm]. Propionate transport via diffusion, encoded by WP_012402960.1 or WP_041763975.1.
- L-Prolinylglycine [extracellular space] <-> L-Prolinylglycine [periplasm]. L-Prolinylglycine transport via diffusion (extracellular to periplasm), no gene assigned.
- Pyruvate [extracellular space] <-> Pyruvate [periplasm]. Pyruvate transport via diffusion (extracellular to periplasm), encoded by WP_012402960.1 or WP_041763975.1.
- Raffinose [extracellular space] <-> Raffinose [periplasm]. Raffinose transport transport via diffusion extracellular to periplasm, encoded by WP_012402349.1.
- D-Ribose [extracellular space] <-> D-Ribose [periplasm]. Ribose transport via diffusion (extracellular to periplasm), no gene assigned.
- Shikimate [extracellular space] <-> Shikimate [periplasm]. Shikimate transport via diffusion (extracellular to periplasm), no gene assigned.
- Sulfite [extracellular space] <-> Sulfite [periplasm]. Sulfite transport via diffusion (extracellular to periplasm), encoded by WP_012402960.1 or WP_041763975.1.
- Sulfate [extracellular space] <-> Sulfate [periplasm]. Sulfate transport via diffusion (extracellular to periplasm), encoded by WP_012402960.1 or WP_041763975.1.
- Succinate [extracellular space] <-> Succinate [periplasm]. Succinate transport via diffusion (extracellular to periplasm), no gene assigned.
- Sulfoacetate [extracellular space] <-> Sulfoacetate [periplasm]. Sulfoaceate transport via diffusion (extracellular to periplasm), encoded by WP_012402960.1 or WP_041763975.1.
- Taurine [extracellular space] <-> Taurine [periplasm]. Taurine transport via diffusion (extracellular to periplasm), encoded by WP_012402960.1 or WP_041763975.1.
- Trehalose [extracellular space] <-> Trehalose [periplasm]. Trehalose transport via diffusion (extracellular to periplasm), no gene assigned.
- L-Tryptophan [extracellular space] <-> L-Tryptophan [periplasm]. L-tryptophan transport via diffusion (extracellular to periplasm), no gene assigned.
- Thiosulfate [extracellular space] <-> Thiosulfate [periplasm]. Thiosulfate transport via diffusion (extracellular to periplasm), encoded by WP_012402960.1 or WP_041763975.1.
- Uracil [extracellular space] <-> Uracil [periplasm]. Uracil transport via diffusion (extracellular to periplasm), no gene assigned.
- Urea [extracellular space] <-> Urea [periplasm]. Urea transport via diffusion (extracellular to periplasm), encoded by WP_012402694.1.
- L-Valine [extracellular space] <-> L-Valine [periplasm]. L-valine transport via diffusion (extracellular to periplasm), encoded by WP_012402960.1 or WP_041763975.1.
- D-Xylose [extracellular space] <-> D-Xylose [periplasm]. D-xylose transport via diffusion (extracellular to periplasm), no gene assigned.
- Zinc [extracellular space] <-> Zinc [periplasm]. Zinc (Zn+2) transport via diffusion (extracellular to periplasm), encoded by WP_012402960.1 or WP_041763975.1.

Genes: WP_012402349.1, WP_012402960.1, WP_041763975.1, WP_012403785.1, WP_012400146.1, WP_012402489.1, WP_012402694.1